# Chloroalkane and chloroalkene degradation - Rhodobacter capsulatus
KEGG pathway rcp00625
Organism: Rhodobacter capsulatus (Prokaryotes > Bacteria > Alphaproteobacteria > Rhodobacter)
Genes are placed on KEGG's reference pathway by orthology. The organism may not use every step.
Class: Metabolism > Xenobiotics biodegradation and metabolism

## Reactions
  2-Chloroethanol => Chloroacetaldehyde. 2-Chloroethanol + 2 Ferricytochrome c <=> Chloroacetaldehyde + 2 Ferrocytochrome c + 2 H+ (R05285, EC 1.1.2.8). Catalysed by alcohol dehydrogenase (cytochrome c): exaA1 (RCAP_rcc01396), exaA2 (RCAP_rcc01657).
  Chloroacetaldehyde => Chloroacetic acid. Chloroacetaldehyde + NAD+ + H2O <=> Chloroacetic acid + NADH + H+ (R05286, EC 1.2.1.3). Catalysed by aldehyde dehydrogenase (NAD+): RCAP_rcc00282, RCAP_rcc00544, aldH1 (RCAP_rcc02015).
  trans-3-Chloro-2-propene-1-ol => trans-3-Chloroallyl aldehyde. trans-3-Chloro-2-propene-1-ol + NAD+ <=> trans-3-Chloroallyl aldehyde + NADH + H+ (R05233, EC 1.1.1.1). Catalysed by S-(hydroxymethyl)glutathione dehydrogenase / alcohol dehydrogenase: adhC (RCAP_rcc00869).
  trans-3-Chloroallyl aldehyde => trans-3-Chloroacrylic acid. trans-3-Chloroallyl aldehyde + H2O <=> trans-3-Chloroacrylic acid + 2 H+ (R05237, EC 1.2.1.3). Catalysed by aldehyde dehydrogenase (NAD+): RCAP_rcc00282, RCAP_rcc00544, aldH1.
  cis-3-Chloro-2-propene-1-ol => cis-3-Chloroallyl aldehyde. cis-3-Chloro-2-propene-1-ol + NAD+ <=> cis-3-Chloroallyl aldehyde + NADH + H+ (R05234, EC 1.1.1.1). Catalysed by S-(hydroxymethyl)glutathione dehydrogenase / alcohol dehydrogenase: adhC.
  cis-3-Chloroallyl aldehyde => cis-3-Chloroacrylic acid. cis-3-Chloroallyl aldehyde + H2O <=> cis-3-Chloroacrylic acid + 2 H+ (R05238, EC 1.2.1.3). Catalysed by aldehyde dehydrogenase (NAD+): RCAP_rcc00282, RCAP_rcc00544, aldH1.
  Acetylene => Ethylene. Acetylene + Reduced ferredoxin + 2 H+ + ATP + H2O <=> Ethylene + Oxidized ferredoxin + ADP + Orthophosphate (R05496, EC 1.18.6.1). Catalysed by nitrogenase delta subunit: anfG (RCAP_rcc00587); nitrogenase molybdenum-iron protein alpha chain: nifD (RCAP_rcc00571), anfD (RCAP_rcc00586); nitrogenase iron protein NifH: nifH1 (RCAP_rcc00572), anfH (RCAP_rcc00585), nifH2 (RCAP_rcc02236); nitrogenase molybdenum-iron protein beta chain: nifK (RCAP_rcc00570), anfK (RCAP_rcc00588), RCAP_rcc02234.

## Other genes on the map
  RCAP_rcc03464: hydrolase, HAD superfamily
